Organism: Streptosporangium minutum. Proteins placed by automatic annotation (unreviewed entries).

Sub-pathway: 1-deoxy-D-xylulose 5-phosphate from D-glyceraldehyde 3-phosphate and pyruvate
Step 1 of 1: 1-deoxy-D-xylulose-5-phosphate synthase (EC 2.2.1.7). Genes: dxs (CA984_42430, A0A243QG84), dxs (CA984_26605, A0A243RF57)
  D-glyceraldehyde 3-phosphate + pyruvate + H(+) = 1-deoxy-D-xylulose 5-phosphate + CO2 [RHEA:12605]

Pathway: 1-deoxy-D-xylulose 5-phosphate biosynthesis (metabolic intermediate biosynthesis) in Streptosporangium minutum.
